MapMan bin: Amino acid metabolism > biosynthesis > pyruvate family > pyruvate-derived amino acids > leucine > isopropylmalate isomerase heterodimer
Species: Utricularia gibba
Database: MapMan bin assignment (PLAZA 5.0)
Identifier: 4.1.3.2.5.2
Parent bin: Amino acid metabolism > biosynthesis > pyruvate family > pyruvate-derived amino acids > leucine
Child terms with annotated genes: Amino acid metabolism > biosynthesis > pyruvate family > pyruvate-derived amino acids > leucine > isopropylmalate isomerase heterodimer > large subunit (1); Amino acid metabolism > biosynthesis > pyruvate family > pyruvate-derived amino acids > leucine > isopropylmalate isomerase heterodimer > small subunit (1)

Amino acid metabolism > biosynthesis > pyruvate family > pyruvate-derived amino acids > leucine > isopropylmalate isomerase heterodimer > large subunit (1):
unitig_736.g22485

Amino acid metabolism > biosynthesis > pyruvate family > pyruvate-derived amino acids > leucine > isopropylmalate isomerase heterodimer > small subunit (1):
- unitig_899.g15440
